beta-Lactam resistance - Aureispira anguillae
KEGG pathway aup01501
Organism: Aureispira anguillae (Prokaryotes > Bacteria > Bacteroidota > Aureispira)
Derived from the reference map by orthology, which does not show that the pathway is active here.
Only part of this genome's gene assignments is listed here.
Class: Human Diseases > Drug resistance: antimicrobial

The beta-lactam antibiotics are the most widely used group of antibiotics, which exert their effect by interfering with the structural crosslinking of peptidoglycans in bacterial cell walls. Over the past decades, a rapid increase in the number of beta-lactam-resistant clinical isolates is observed. Bacterial resistance to beta-lactam antibiotics can be achieved by any of the following strategies: producing inactivating enzymes called beta-lactamases, altering the beta-lactam targets of penicillin-binding proteins (PBPs), reducing transport of beta-lactams into the periplasmic space via changes in porins, and using the mechanisms for exclusion of beta-lactams by way of efflux pumps. Resistance may result from intrinsic properties of organisms, through gene mutations, and through plasmid- and transposon-specified genes.

## Interactions and regulation (reference wiring, genes placed by orthology)
* AsAng_0025340 [oxa] inhibits beta-Lactam antibiotics.
* beta-Lactam antibiotics inhibits AsAng_0055920 [mrdA].
* AsAng_0019470 [penP] inhibits beta-Lactam antibiotics.

## Genes
* AsAng_0055920: penicillin-binding protein 2 [K05515; EC 3.4.16.4]
* AsAng_0019470: class A beta-lactamase, subclass A2 [K17836; EC 3.5.2.6]
* AsAng_0025340: penicillin-binding transpeptidase domain-containing protein [K17838; EC 3.5.2.6]

## Modules complete in this genome
* beta-Lactam resistance, Bla system (M00627)
